tRNA modification in Phocaeicola salanitronis DSM 18170

Genome GCF_000190575.1 (Bacteroidota); 36 of 67 orthologous groups present.

- DusA, tRNA-dihydrouridine synthase (COG0042; EC 1.3.1.91): BACSA_RS12525 (WP_013618457.1, 338 aa)
- MiaA, tRNA A37 N6-isopentenylltransferase MiaA (COG0324; EC 2.5.1.75): BACSA_RS03760 (WP_013616791.1, 305 aa), BACSA_RS17060 (WP_085929100.1, 301 aa)
- MiaB, tRNA A37 methylthiotransferase MiaB (COG0621; EC 2.8.4.3): BACSA_RS02930 (WP_013616634.1, 433 aa), BACSA_RS05040 (WP_041584235.1, 438 aa), BACSA_RS11405 (WP_013618250.1, 463 aa)
- TsaB, tRNA A37 threonylcarbamoyladenosine modification protein TsaB (COG1214): BACSA_RS07270 (WP_013617462.1, 229 aa)
- TsaC, tRNA A37 threonylcarbamoyladenosine synthetase subunit TsaC/SUA5/YrdC (COG0009; EC 2.7.7.87): BACSA_RS01525 (WP_013616364.1, 187 aa), BACSA_RS16675 (WP_013619191.1, 203 aa)
- TsaD, tRNA A37 threonylcarbamoyltransferase TsaD (COG0533; EC 2.3.1.234): BACSA_RS02905 (WP_013616629.1, 342 aa)
- TsaE, tRNA A37 threonylcarbamoyladenosine biosynthesis protein TsaE (COG0802): BACSA_RS16960 (WP_013619244.1, 141 aa)
- TcdA, tRNA A37 threonylcarbamoyladenosine dehydratase (COG1179): BACSA_RS05935 (WP_013617202.1, 552 aa), BACSA_RS16815 (WP_013619216.1, 240 aa)
- TrmB, tRNA G46 N7-methylase TrmB (COG0220; EC 2.1.1.33): BACSA_RS16770 (WP_013619208.1, 252 aa)
- TrmD, tRNA G37 N-methylase TrmD (COG0336; EC 2.1.1.228): BACSA_RS03240 (WP_013616691.1, 224 aa)
- MnmA, tRNA U34 2-thiouridine synthase MnmA/TrmU, contains the PP-loop ATPase domain (COG0482; EC 2.8.1.13): BACSA_RS10570 (WP_013618096.1, 379 aa), BACSA_RS11915 (WP_262501259.1, 377 aa)
- MnmC, tRNA U34 5-methylaminomethyl-2-thiouridine-forming methyltransferase MnmC (COG4121; EC 2.1.1.61): BACSA_RS11335 (WP_013618240.1, 218 aa)
- MnmE, tRNA U34 5-carboxymethylaminomethyl modifying GTPase MnmE/TrmE (COG0486): BACSA_RS02690 (WP_013616585.1, 458 aa)
- MnmG, tRNA U34 5-carboxymethylaminomethyl modifying enzyme MnmG/GidA (COG0445): BACSA_RS12070 (WP_013618374.1, 623 aa)
- PcnB, tRNA nucleotidyltransferase/poly(A) polymerase (COG0617; EC 2.7.7.72): BACSA_RS13710 (WP_013618630.1, 473 aa)
- QueA, S-adenosylmethionine:tRNA-ribosyltransferase-isomerase (queuine synthetase) (COG0809; EC 2.4.99.17): BACSA_RS11570 (WP_013618282.1, 351 aa), BACSA_RS16420 (WP_013619142.1, 406 aa)
- QueC, 7-cyano-7-deazaguanine synthase (queuosine biosynthesis) (COG0603; EC 6.3.4.20): BACSA_RS07090 (WP_013617426.1, 222 aa)
- QueD, 6-pyruvoyl-tetrahydropterin synthase (COG0720; EC 4.1.2.50): BACSA_RS12565 (WP_013618464.1, 110 aa)
- QueE, 7-carboxy-7-deazaguanine synthase NrdG/QueE (COG0602; EC:4.3.99.3): BACSA_RS12560 (WP_013618463.1, 181 aa), BACSA_RS13700 (WP_013618628.1, 158 aa)
- QueFC, NADPH-dependent 7-cyano-7-deazaguanine reductase QueF, C-terminal domain (COG0780; EC 1.7.1.13): BACSA_RS07085 (WP_013617425.1, 151 aa)
- SpoU, tRNA G18 (ribose-2'-O)-methylase SpoU (COG0566; EC 2.1.1.34): BACSA_RS03810 (WP_013616801.1, 268 aa), BACSA_RS06480 (WP_013617303.1, 246 aa), BACSA_RS11525 (WP_041584379.1, 175 aa), BACSA_RS18110 (WP_013619473.1, 251 aa)
- TadA, tRNA(Arg) A34 adenosine deaminase TadA (COG0590; EC 3.5.4.33): BACSA_RS06385 (WP_013617283.1, 144 aa), BACSA_RS09345 (WP_013617861.1, 155 aa)
- RluF, tRNA(Tyr)-35 pseudouridylate synthase RluF (COG1187): BACSA_RS09495 (WP_013617891.1, 431 aa)
- Tgt, Queuine/archaeosine tRNA-ribosyltransferase (COG0343; EC 2.4.2.29): BACSA_RS02855 (WP_013616618.1, 376 aa)
- TilS, tRNA(Ile)-lysidine synthase TilS/MesJ or tRNA-C32 2-thiocytidine synthase TtcA (COG0037; EC 6.3.4.19;EC 2.8.1.-): BACSA_RS02720 (WP_013616591.1, 255 aa), BACSA_RS13255 (WP_013618547.1, 430 aa)
- Trm4, tRNA-C34 or C48 C5-methylase Trm4/Trm9 (COG0144; EC:2.1.1.229;EC 2.1.1.-): BACSA_RS06295 (WP_013617266.1, 471 aa)
- TrmA, tRNA/tmRNA/rRNA uracil-C5-methylase, TrmA/RlmC/RlmD family (COG2265; EC 2.1.1.35;EC 2.1.1.189;EC 2.1.1.190): BACSA_RS01310 (WP_013616322.1, 474 aa)
- Dcm, tRNA-C38 C5-methylase DNMT2/TRDMT1 (COG0270; EC 2.1.1.204): BACSA_RS07655 (WP_013617537.1, 336 aa), BACSA_RS07660 (WP_013617538.1, 463 aa), BACSA_RS07870 (WP_245546593.1, 411 aa)
- CmoM, tRNA-U34 5-carboxymethoxyuridine methylase CmoM (COG2227; EC:2.1.1.-): BACSA_RS10640 (WP_013618110.1, 262 aa), BACSA_RS11545 (WP_041584381.1, 301 aa), BACSA_RS14305 (WP_041584059.1, 246 aa)
- TapT, tRNA-U47 aminocarboxypropyltransferase TapT (COG1187; EC:2.5.1.25): BACSA_RS09495 (WP_013617891.1, 431 aa)
- TrmN6, tRNA1(Val) A37 N6-methylase TrmN6 (COG4123; EC 2.1.1.223): BACSA_RS02865 (WP_041583856.1, 235 aa)
- TrmR, tRNA 5-hydroxyU34 O-methylase TrmR/YrrM (COG4122; EC 2.1.1.-): BACSA_RS12315 (WP_013618417.1, 212 aa)
- Trm14, tRNA-G6 N2-methylase Trm14 (COG0116; EC 2.1.1.256): BACSA_RS11310 (WP_013618235.1, 518 aa)
- TruA, tRNA-U38,U39,U40 pseudouridine synthase TruA (COG0101; EC 5.4.99.12): BACSA_RS00760 (WP_013616221.1, 268 aa)
- TruB, tRNA-U55 pseudouridine synthase TruB (COG0130; EC 5.4.99.25): BACSA_RS11565 (WP_013618281.1, 231 aa)
- Tyw1, Wyosine [tRNA(Phe)-imidazoG37] synthetase (COG0731; EC 4.1.3.44): BACSA_RS11540 (WP_013618276.1, 259 aa)
Not found in this genome: MiaE (COG4445), Bud32 (COG3642), Pcc1 (COG2892), Trm11 (COG1041), QueG (COG1600), CCA1 (COG1746), Cgi121 (COG1617), Gcd14 (COG2519), Pus10 (COG1258), SEN2 (COG1676), SelU (COG2603), Tan1 (COG1818), Thg1 (COG4021), TiaS (COG1571), TmcA (COG1444), TmcAL (COG1323), Trl1 (COG5324), Trm5 (COG2520), Trm7 (COG0293), TrmFO (COG1206), TrmJ (COG0565), CmoB (COG0500), TrmK (COG2384), TrmL (COG0219), TrmO (COG1720), TrmY (COG1901), Trm1 (COG1867), Trm10 (COG2419), TruD (COG0585), Tyw3 (COG1590),  (COG2117)
